EMBL GEMs Aquimarina longa SW024: Aromatic Compounds Degradation, B Ketoadipate pathway
Organism: Aquimarina longa SW024
5 reactions and 2 genes.
The model file names no subsystems; reactions are grouped by the subsystem or pathway that their identifiers have in BiGG, VMH, KEGG or MetaCyc, so a group may be only a fragment of its pathway.

- 3-Dehydroshikimate => H2O + 3,4-Dihydroxybenzoate in the cytosol. Dehydroshikimate dehydratase (EC 4.2.1.118), no gene assigned.
- O2 + 3,4-Dihydroxybenzoate => 2 H+ + Cis,cis-Butadiene-1,2,4-tricarboxylate in the cytosol. Protocatechuate 3 4 dioxygenase (EC 1.13.11.3), no gene assigned.
- H+ + Cis,cis-Butadiene-1,2,4-tricarboxylate => 4-Carboxymuconolactone in the cytosol. MUCCY kt (EC 5.5.1.2), no gene assigned.
- H2O + 5-Oxo-4,5-dihydrofuran-2-acetate => H+ + 3-Oxoadipate in the cytosol. 3-oxoadipate enol-lactone hydrolase (EC 3.1.1.24), encoded by WP_062052913.1 or WP_062053612.1.
- Succinyl-CoA + 3-Oxoadipate => 3-Oxoadipyl-CoA + Succinate in the cytosol. 3-oxoadipate CoA-transferase (EC 2.8.3.6), no gene assigned.

Genes: WP_062052913.1, WP_062053612.1